AGORA2 Blautia coccoides YL58: Nucleotide interconversion
Organism: Blautia coccoides YL58
48 reactions and 47 genes.

reaction | equation | compartment | EC | gene rule | PMID
ADK1: Adenylate Kinase | AMP + ATP ⇌ 2 ADP | cytosol | 2.7.4.3 | ADH70_RS14030 | -
ADNCYC: Adenylate Cyclase | ATP → 3,5-cyclic AMP(1-) + Diphosphate | cytosol | 4.6.1.1 | ADH70_RS09960 or ADH70_RS09960 | -
ADPRDP: ADPribose Diphosphatase | ADPribose + H2O → AMP + 2 H+ + alpha-D-Ribose 5-phosphate | cytosol | 3.6.1.13 | ADH70_RS11250 or ADH70_RS21710 | -
ADSS: Adenylosuccinate Synthase | L-aspartate + GTP + IMP → N6-(1,2-Dicarboxyethyl)-AMP + GDP + 2 H+ + phosphate | cytosol | 6.3.4.4 | ADH70_RS13225 | -
BPNT: 3, 5-Bisphosphate Nucleotidase | H2O + adenosine 3,5-bismonophosphate(4-) → AMP + phosphate | cytosol | 3.1.3.7, 3.1.3.97 | - | -
CYTDK1: ATPcytidine 5-Phosphotransferase | ATP + Cytidine → ADP + CMP + H+ | cytosol | 2.7.1.213, 2.7.1.48 | ADH70_RS03210 | -
CYTDK2: cytidine kinase (GTP) | Cytidine + GTP → CMP + GDP + H+ | cytosol | 2.7.1.213, 2.7.1.48 | ADH70_RS03210 | -
CYTDK3: ITPcytidine 5-phosphotransferase | Cytidine + ITP(3-) → CMP + H+ + IDP(3-) | cytosol | 2.7.4.14 | ADH70_RS23970 or ADH70_RS04280 or ADH70_RS09880 or ADH70_RS05185 or ADH70_RS22060 or ADH70_RS11655 | -
CYTK1: Cytidylate Kinase (CMP) | ATP + CMP ⇌ ADP + CDP | cytosol | 2.7.4.14, 2.7.4.25 | ADH70_RS11655 or ADH70_RS22060 or ADH70_RS05185 or ADH70_RS09880 or ADH70_RS04280 or ADH70_RS23970 | -
RNDR3: Ribonucleoside-Diphosphate Reductase (CDP) | CDP + Reduced thioredoxin → dCDP + H2O + Oxidized thioredoxin | cytosol | 1.17.4.1 | ADH70_RS01420 or ADH70_RS01415 | -
CYTK2: Cytidylate Kinase (dCMP) | ATP + dCMP ⇌ ADP + dCDP | cytosol | 2.7.4.13, 2.7.4.14, 2.7.4.25 | ADH70_RS23970 or ADH70_RS09880 or ADH70_RS04280 or ADH70_RS05185 or ADH70_RS22060 or ADH70_RS11655 | -
DGK1: Deoxyguanylate Kinase (dGMP:ATP) | ATP + dGMP ⇌ ADP + dGDP | cytosol | 2.7.4.12, 2.7.4.13, 2.7.4.8 | ADH70_RS06245 or ADH70_RS19135 | -
DURIPP: Deoxyuridine Phosphorylase | Deoxyuridine + phosphate ⇌ 2-Deoxy-D-ribose 1-phosphate + uracil | cytosol | 2.4.2.1, 2.4.2.2, 2.4.2.3, 2.4.2.4 | ADH70_RS22830 | -
IMPD: IMP Dehydrogenase | H2O + IMP + NAD+ → H+ + NADH + Xanthosine 5-phosphate | cytosol | 1.1.1.205 | ADH70_RS00595 or ADH70_RS13495 or ADH70_RS02575 | -
GMPS2: GMP Synthase | ATP + L-glutamine + H2O + Xanthosine 5-phosphate → AMP + L-glutamate + GMP + 2 H+ + Diphosphate | cytosol | 6.3.5.2 | ADH70_RS11640 or ADH70_RS20715 or ADH70_RS20700 | -
GK1: Guanylate Kinase (GMP:ATP) | ATP + GMP ⇌ ADP + GDP | cytosol | 2.7.4.8 | ADH70_RS19135 or ADH70_RS06245 | -
GK2: guanylate kinase (GMPdATP) | dATP + GMP ⇌ dADP + GDP | cytosol | 2.7.4.8 | ADH70_RS06245 or ADH70_RS19135 | -
r0345: ATP:AMP Phosphotransferase Ec:2.7.4.11 | ATP + dAMP(2-) ⇌ ADP + dADP | cytosol | 2.7.4.11 | ADH70_RS14030 | -
NTD9: 5-Nucleotidase (GMP) | GMP + H2O → Guanosine + phosphate | cytosol | 3.1.3.5 | ADH70_RS21200 | -
GNNUC: Guanosine ribohydrolase | Guanosine + H2O → Guanine + D-ribose | cytosol | 3.2.2.1 | ADH70_RS08245 or ADH70_RS15205 or ADH70_RS08240 | -
NTD10: 5-Nucleotidase (XMP) | H2O + Xanthosine 5-phosphate → phosphate + xanthosine | cytosol | 3.1.3.5 | ADH70_RS21200 | -
PUNP7: Purine-Nucleoside Phosphorylase (Xanthosine) | phosphate + xanthosine ⇌ alpha-D-Ribose 1-phosphate + Xanthine | cytosol | 2.4.2.-, 2.4.2.1 | ADH70_RS22830 | -
PUNP1: Purine-Nucleoside Phosphorylase (Adenosine) | Adenosine + phosphate ⇌ Adenine + alpha-D-Ribose 1-phosphate | cytosol | 2.4.2.1 | ADH70_RS22830 | -
ADD: adenine deaminase | Adenine + H2O + H+ → Hypoxanthine + Ammonium | cytosol | 3.5.4.2 | ADH70_RS10565 or ADH70_RS22615 | -
HXAND: hypoxanthine dehydrogenase | H2O + Hypoxanthine + NAD+ → H+ + NADH + Xanthine | cytosol | 1.17.1.4 | (ADH70_RS20510 or ADH70_RS09010 or ADH70_RS01940 or ADH70_RS06370 or ADH70_RS10920) or (ADH70_RS06375 or ADH70_RS09015 or ADH70_RS14790 or ADH70_RS01945) or (ADH70_RS09020 or ADH70_RS10920 or ADH70_RS20510 or ADH70_RS01950 or ADH70_RS06365) | -
XTSNH: Xanthosine hydrolase | H2O + xanthosine → D-ribose + Xanthine | cytosol | 3.2.2.8 | ADH70_RS08240 or ADH70_RS08245 or ADH70_RS15205 | -
INSH: Inosine hydrolase | H2O + Inosine → Hypoxanthine + D-ribose | cytosol | 3.2.2.8 | ADH70_RS15205 or ADH70_RS08245 or ADH70_RS08240 | -
NDPK1: Nucleoside-Diphosphate Kinase (ATP:GDP) | ATP + GDP ⇌ ADP + GTP | cytosol | 2.7.4.6 | - | -
NDPK2: Nucleoside-Diphosphate Kinase (ATP:UDP) | ATP + UDP ⇌ ADP + UTP | cytosol | 2.7.4.6 | - | -
CTPS1: CTP Synthase (NH3) | ATP + Ammonium + UTP → ADP + CTP + 2 H+ + phosphate | cytosol | 6.3.4.2 | ADH70_RS18705 | -
RNTR3: ribonucleoside-triphosphate reductase (CTP) | CTP + Reduced thioredoxin → dCTP + H2O + Oxidized thioredoxin | cytosol | 1.17.4.2 | ADH70_RS22205 or ADH70_RS11985 | -
CYTDK4: UTPcytidine 5-phosphotransferase | Cytidine + UTP → CMP + H+ + UDP | cytosol | 2.7.1.48 | ADH70_RS03210 | -
RNTR4: ribonucleoside-triphosphate reductase (UTP) | Reduced thioredoxin + UTP → dUTP + H2O + Oxidized thioredoxin | cytosol | 1.17.4.2 | ADH70_RS22205 or ADH70_RS11985 | -
NTD6: 5-Nucleotidase (dAMP) | dAMP(2-) + H2O → 2-deoxyadenosine + phosphate | cytosol | 3.1.3.5, 3.1.3.89 | ADH70_RS21200 | -
DADA: Deoxyadenosine Deaminase | 2-deoxyadenosine + H2O + H+ → Deoxyinosine + Ammonium | cytosol | 3.5.4.4 | ADH70_RS08530 | -
NTD7: 5-Nucleotidase (AMP) | AMP + H2O → Adenosine + phosphate | cytosol | 3.1.3.5 | ADH70_RS21200 | -
NTD8: 5-Nucleotidase (dGMP) | dGMP + H2O → Deoxyguanosine + phosphate | cytosol | 3.1.3.5, 3.1.3.89 | ADH70_RS21200 | -
RNDR1: Ribonucleoside-Diphosphate Reductase (ADP) | ADP + Reduced thioredoxin → dADP + H2O + Oxidized thioredoxin | cytosol | 1.17.4.1 | ADH70_RS01420 or ADH70_RS01415 | -
RNDR2: Ribonucleoside-Diphosphate Reductase (GDP) | GDP + Reduced thioredoxin → dGDP + H2O + Oxidized thioredoxin | cytosol | 1.17.4.1 | ADH70_RS01420 or ADH70_RS01415 | -
RNDR4: Ribonucleoside-Diphosphate Reductase (UDP) | Reduced thioredoxin + UDP → dUDP + H2O + Oxidized thioredoxin | cytosol | 1.17.4.1 | ADH70_RS01420 or ADH70_RS01415 | -
RNTR1: ribonucleoside-triphosphate reductase (ATP) | ATP + Reduced thioredoxin → dATP + H2O + Oxidized thioredoxin | cytosol | 1.17.4.2 | ADH70_RS22205 or ADH70_RS11985 | -
RNTR2: ribonucleoside-triphosphate reductase (GTP) | GTP + Reduced thioredoxin → dGTP + H2O + Oxidized thioredoxin | cytosol | 1.17.4.2 | ADH70_RS11985 or ADH70_RS22205 | -
NTPTP1: Nucleoside triphosphate tripolyhydrolase | dGTP + H2O → Deoxyguanosine + triphosphate(5-) | cytosol | 3.1.5.1 | ADH70_RS03185 | -
ADK2: adenylate kinase (Inorganic triphosphate) | AMP + triphosphate(5-) ⇌ ADP + Diphosphate | cytosol | 2.7.4.3 | ADH70_RS14030 | -
TMDS: Thymidylate Synthase | dUMP + 5,10-Methylenetetrahydrofolate → 7,8-Dihydrofolate + dTMP | cytosol | 2.1.1.45 | ADH70_RS13330 | -
DTMPK: DTMP Kinase | ATP + dTMP → ADP + dTDP | cytosol | 2.7.4.12, 2.7.4.13, 2.7.4.9 | - | -
NDPK4: Nucleoside-Diphosphate Kinase (ATP:dTDP) | ATP + dTDP ⇌ ADP + dTTP | cytosol | 2.7.4.6 | - | -
UMPK: UMP Kinase | ATP + UMP ⇌ ADP + UDP | cytosol | 2.7.4.14, 2.7.4.22, 2.7.4.4 | - | -

Genes: ADH70_RS10565, ADH70_RS22615, ADH70_RS14030, ADH70_RS09960, ADH70_RS11250, ADH70_RS21710, ADH70_RS13225, ADH70_RS18705, ADH70_RS03210, ADH70_RS23970, ADH70_RS04280, ADH70_RS09880, ADH70_RS05185, ADH70_RS22060, ADH70_RS11655, ADH70_RS08530, ADH70_RS06245, ADH70_RS19135, ADH70_RS22830, ADH70_RS11640, ADH70_RS20715, ADH70_RS20700, ADH70_RS08245, ADH70_RS15205, ADH70_RS08240, ADH70_RS20510, ADH70_RS09010, ADH70_RS01940, ADH70_RS06370, ADH70_RS10920, ADH70_RS06375, ADH70_RS09015, ADH70_RS14790, ADH70_RS01945, ADH70_RS09020, ADH70_RS01950, ADH70_RS06365, ADH70_RS00595, ADH70_RS13495, ADH70_RS02575, ADH70_RS21200, ADH70_RS03185, ADH70_RS01420, ADH70_RS01415, ADH70_RS22205, ADH70_RS11985, ADH70_RS13330